XMP biosynthesis via de novo pathway in Roseicella aquatilis

Class: Purine metabolism. Proteins placed by automatic annotation (unreviewed entries).

Sub-pathway: XMP from IMP
Step 1 of 1: IMP dehydrogenase (EC 1.1.1.205). Genes: guaB (EXY23_14615, A0A4R4DFV6)
  IMP + NAD(+) + H2O = XMP + NADH + H(+) [RHEA:11708]
